A KEGG organism pathway
Organism: Nitrospira defluvii (Prokaryotes > Bacteria > Nitrospirota > Nitrospira)
Projected from a reference pathway through KEGG orthologs, so not all of it need apply to this organism.

Reaction sequence 1
Step 1: Phosphatidylethanolamine => Phosphatidyl-N-methylethanolamine. S-Adenosyl-L-methionine + Phosphatidylethanolamine <=> S-Adenosyl-L-homocysteine + Phosphatidyl-N-methylethanolamine (R02056, EC 2.1.1.17). Catalysed by phosphatidylethanolamine/phosphatidyl-N-methylethanolamine N-methyltransferase: pmtA (NIDE0511).
Step 2: Phosphatidyl-N-methylethanolamine => Phosphatidyl-N-dimethylethanolamine. S-Adenosyl-L-methionine + Phosphatidyl-N-methylethanolamine <=> S-Adenosyl-L-homocysteine + Phosphatidyl-N-dimethylethanolamine (R03424, EC 2.1.1.71). Catalysed by phosphatidylethanolamine/phosphatidyl-N-methylethanolamine N-methyltransferase: pmtA.
Step 3: Phosphatidyl-N-dimethylethanolamine => Phosphatidylcholine. S-Adenosyl-L-methionine + Phosphatidyl-N-dimethylethanolamine <=> S-Adenosyl-L-homocysteine + Phosphatidylcholine (R01320, EC 2.1.1.71). Catalysed by phosphatidylethanolamine/phosphatidyl-N-methylethanolamine N-methyltransferase: pmtA.

Reaction sequence 2
Step 1: Phosphatidate => CDP-diacylglycerol. CTP + Phosphatidate <=> Diphosphate + CDP-diacylglycerol (R01799, EC 2.7.7.41). Catalysed by phosphatidate cytidylyltransferase: cdsA (NIDE1512).
Step 2: CDP-diacylglycerol => Phosphatidylserine. CDP-diacylglycerol + L-Serine <=> CMP + Phosphatidylserine (R01800, EC 2.7.8.8). Catalysed by CDP-diacylglycerol---serine O-phosphatidyltransferase: pssA (NIDE1001), pssA (NIDE2611).
Step 3: Phosphatidylserine => Phosphatidylethanolamine. Phosphatidylserine <=> Phosphatidylethanolamine + CO2 (R02055, EC 4.1.1.65). Catalysed by phosphatidylserine decarboxylase: psd (NIDE1000).

Further reactions
- sn-Glycerol 3-phosphate <=> Glycerone phosphate. sn-Glycerol 3-phosphate + NAD+ <=> Glycerone phosphate + NADH + H+ (R00842, EC 1.1.1.94). Catalysed by glycerol-3-phosphate dehydrogenase (NAD(P)+): gpsA (NIDE0531).
- 1-Acyl-sn-glycerol 3-phosphate => Phosphatidate. Phosphatidate + CoA <=> 1-Acyl-sn-glycerol 3-phosphate + Acyl-CoA (R02241, EC 2.3.1.51). Catalysed by 1-acyl-sn-glycerol-3-phosphate acyltransferase: NIDE0425.
- sn-Glycerol 3-phosphate <=> Glycerone phosphate. sn-Glycerol 3-phosphate + NADP+ <=> Glycerone phosphate + NADPH + H+ (R00844, EC 1.1.1.94). Catalysed by glycerol-3-phosphate dehydrogenase (NAD(P)+): gpsA.
- sn-Glycerol 3-phosphate <=> Glycerone phosphate. sn-Glycerol 3-phosphate + FAD <=> Glycerone phosphate + FADH2 (R00848, EC 1.1.5.3). Catalysed by glycerol-3-phosphate dehydrogenase subunit C: NIDE4040.
- sn-Glycerol 3-phosphate => 1-Acyl-sn-glycerol 3-phosphate. Acyl phosphate + sn-Glycerol 3-phosphate <=> 1-Acyl-sn-glycerol 3-phosphate + Orthophosphate (R12241, EC 2.3.1.275). Catalysed by acyl phosphate:glycerol-3-phosphate acyltransferase: plsY (NIDE2559).
- 2-Acyl-sn-glycero-3-phosphoethanolamine => Phosphatidylethanolamine. Acyl-[acyl-carrier protein] + 2-Acyl-sn-glycero-3-phosphoethanolamine <=> Acyl-carrier protein + Phosphatidylethanolamine (R04864, EC 2.3.1.40). Catalysed by acyl-[acyl-carrier-protein]-phospholipid O-acyltransferase / long-chain-fatty-acid--[acyl-carrier-protein] ligase: NIDE1185.
- CDP-diacylglycerol => Phosphatidylglycerophosphate. CDP-diacylglycerol + sn-Glycerol 3-phosphate <=> CMP + Phosphatidylglycerophosphate (R01801, EC 2.7.8.5). Catalysed by CDP-diacylglycerol---glycerol-3-phosphate 3-phosphatidyltransferase: pgsA (NIDE2558).
- CDP-diacylglycerol + Phosphatidylglycerol => Cardiolipin. Phosphatidylglycerol + CDP-diacylglycerol <=> Cardiolipin + CMP (R02030, EC 2.7.8.41). Catalysed by cardiolipin synthase (CMP-forming): pgsA (NIDE0775).

Name of this pathway: Glycerophospholipid metabolism - Nitrospira defluvii
KEGG pathway nde00564
Class: Metabolism > Lipid metabolism

Modules complete in this genome
- Phosphatidylcholine (PC) biosynthesis, PE => PC (M00091)
- Phosphatidylethanolamine (PE) biosynthesis, PA => PS => PE (M00093)
